Peptidoglycan biosynthesis in Candidatus Symbiobacter mobilis CR

Class: Cell wall biogenesis. Proteins placed by automatic annotation (unreviewed entries).

Member: D-alanine--D-alanine ligase (EC 6.3.2.4). Genes: ddl (Cenrod_0885, U5N9S1)
  2 D-alanine + ATP = D-alanyl-D-alanine + ADP + phosphate + H(+) [RHEA:11224]
Member: UDP-N-acetylmuramate dehydrogenase (EC 1.3.1.98). Genes: murB (Cenrod_0407, U5N8D8)
  UDP-N-acetyl-alpha-D-muramate + NADP(+) = UDP-N-acetyl-3-O-(1-carboxyvinyl)-alpha-D-glucosamine + NADPH + H(+) [RHEA:12248]
Member: glutamate racemase (EC 5.1.1.3). Genes: murI (Cenrod_0337, U5N4Q0)
  L-glutamate = D-glutamate [RHEA:12813]
Member: UDP-N-acetylmuramoyl-L-alanine--D-glutamate ligase (EC 6.3.2.9). Genes: murD (Cenrod_0889, U5N6J1)
  UDP-N-acetyl-alpha-D-muramoyl-L-alanine + D-glutamate + ATP = UDP-N-acetyl-alpha-D-muramoyl-L-alanyl-D-glutamate + ADP + phosphate + H(+) [RHEA:16429]
Member: UDP-N-acetylglucosamine 1-carboxyvinyltransferase (EC 2.5.1.7). Genes: murA (Cenrod_0590, U5N5R2)
  phosphoenolpyruvate + UDP-N-acetyl-alpha-D-glucosamine = UDP-N-acetyl-3-O-(1-carboxyvinyl)-alpha-D-glucosamine + phosphate [RHEA:18681]
Member: UDP-N-acetylmuramate--L-alanine ligase (EC 6.3.2.8). Genes: murC (Cenrod_0886, U5N9X1)
  UDP-N-acetyl-alpha-D-muramate + L-alanine + ATP = UDP-N-acetyl-alpha-D-muramoyl-L-alanine + ADP + phosphate + H(+) [RHEA:23372]
Member: UDP-N-acetylmuramoyl-L-alanyl-D-glutamate--2,6-diaminopimelate ligase (EC 6.3.2.13). Genes: murE (Cenrod_0892, U5N6T4)
  UDP-N-acetyl-alpha-D-muramoyl-L-alanyl-D-glutamate + meso-2,6-diaminopimelate + ATP = UDP-N-acetyl-alpha-D-muramoyl-L-alanyl-gamma-D-glutamyl-meso-2,6-diaminopimelate + ADP + phosphate + H(+) [RHEA:23676]
Member: peptidoglycan glycosyltransferase (EC 2.4.99.28). Genes: rodA (Cenrod_0857, U5N634), mtgA (Cenrod_1585, U5N8M1), mrcA (Cenrod_1483, U5NBL5)
  [GlcNAc-(1->4)-Mur2Ac(oyl-L-Ala-gamma-D-Glu-L-Lys-D-Ala-D-Ala)](n)-di-trans,octa-cis-undecaprenyl diphosphate + beta-D-GlcNAc-(1->4)-Mur2Ac(oyl-L-Ala-gamma-D-Glu-L-Lys-D-Ala-D-Ala)-di-trans,octa-cis-undecaprenyl diphosphate = [GlcNAc-(1->4)-Mur2Ac(oyl-L-Ala-gamma-D-Glu-L-Lys-D-Ala-D-Ala)](n+1)-di-trans,octa-cis-undecaprenyl diphosphate + di-trans,octa-cis-undecaprenyl diphosphate + H(+) [RHEA:23708]
Member: UDP-N-acetylmuramoyl-tripeptide--D-alanyl-D-alanine ligase (EC 6.3.2.10). Genes: murF (Cenrod_0891, U5N9X6)
  D-alanyl-D-alanine + UDP-N-acetyl-alpha-D-muramoyl-L-alanyl-gamma-D-glutamyl-meso-2,6-diaminopimelate + ATP = UDP-N-acetyl-alpha-D-muramoyl-L-alanyl-gamma-D-glutamyl-meso-2,6-diaminopimeloyl-D-alanyl-D-alanine + ADP + phosphate + H(+) [RHEA:28374]
Member: phospho-N-acetylmuramoyl-pentapeptide-transferase (EC 2.7.8.13). Genes: mraY (Cenrod_0890, U5N9S6)
  UDP-N-acetyl-alpha-D-muramoyl-L-alanyl-gamma-D-glutamyl-meso-2,6-diaminopimeloyl-D-alanyl-D-alanine + di-trans,octa-cis-undecaprenyl phosphate = di-trans,octa-cis-undecaprenyl diphospho-N-acetyl-alpha-D-muramoyl-L-alanyl-D-glutamyl-meso-2,6-diaminopimeloyl-D-alanyl-D-alanine + UMP [RHEA:28386]
Member: undecaprenyldiphospho-muramoylpentapeptide beta-N-acetylglucosaminyltransferase (EC 2.4.1.227). Genes: murG (Cenrod_0887, U5N6T1)
  di-trans,octa-cis-undecaprenyl diphospho-N-acetyl-alpha-D-muramoyl-L-alanyl-D-glutamyl-meso-2,6-diaminopimeloyl-D-alanyl-D-alanine + UDP-N-acetyl-alpha-D-glucosamine = di-trans,octa-cis-undecaprenyl diphospho-[N-acetyl-alpha-D-glucosaminyl-(1->4)]-N-acetyl-alpha-D-muramoyl-L-alanyl-D-glutamyl-meso-2,6-diaminopimeloyl-D-alanyl-D-alanine + UDP + H(+) [RHEA:31227]
Other members. Genes: dacC (Cenrod_0176, U5N7P1), mrdA (Cenrod_0375, U5N8A6), Cenrod_0624 (U5N8Z0), murJ (Cenrod_2617, U5NB71)
